A KEGG organism pathway
Organism: Spiroplasma monobiae (Prokaryotes > Bacteria > Mycoplasmatota > Spiroplasma)
Projected from a reference pathway through KEGG orthologs, so not all of it need apply to this organism.
Only part of this genome's gene assignments is listed here.

## Reactions
  D-Glucose 1-phosphate <=> D-Glucose 6-phosphate (R08639, EC 5.4.2.2). Catalysed by phosphoglucomutase: manB (SMONO_v1c02590).
  D-Glucose => D-Glucose 6-phosphate. ATP + D-Glucose <=> ADP + D-Glucose 6-phosphate (R00299, EC 2.7.1.2). Catalysed by glucokinase: glk (SMONO_v1c01880), glk (SMONO_v1c05260).
  D-Glucose 6-phosphate <=> D-Fructose 6-phosphate (R00771, EC 5.3.1.9). Catalysed by glucose-6-phosphate isomerase: pgi (SMONO_v1c06170).
  alpha,alpha-Trehalose => alpha,alpha'-Trehalose 6-phosphate. alpha,alpha-Trehalose + Protein N(pi)-phospho-L-histidine <=> alpha,alpha'-Trehalose 6-phosphate + Protein histidine (R02780, EC 2.7.1.201). Catalysed by sugar PTS system EIIA component: crr (SMONO_v1c01070); trehalose PTS system EIIBC or EIIBCA component: treB (SMONO_v1c04660).
  Cellobiose => 6-Phospho-beta-D-glucosyl-(1,4)-D-glucose. Protein N(pi)-phospho-L-histidine + Cellobiose <=> Protein histidine + 6-Phospho-beta-D-glucosyl-(1,4)-D-glucose (R11172, EC 2.7.1.205). Catalysed by cellobiose PTS system EIIA component: celC (SMONO_v1c01870); cellobiose PTS system EIIB component: celA (SMONO_v1c01910); cellobiose PTS system EIIC component: celB (SMONO_v1c01900).
  6-Phospho-beta-D-glucosyl-(1,4)-D-glucose => D-Glucose 6-phosphate + D-Glucose. 6-Phospho-beta-D-glucosyl-(1,4)-D-glucose + H2O <=> D-Glucose + D-Glucose 6-phosphate (R00839, EC 3.2.1.86). Catalysed by 6-phospho-beta-glucosidase: SMONO_v1c04650, bglA (SMONO_v1c04690).
  Maltose => Maltose 6'-phosphate. Protein N(pi)-phospho-L-histidine + Maltose <=> Protein histidine + Maltose 6'-phosphate (R04111, EC 2.7.1.208). Catalysed by sugar PTS system EIIA component: crr.
  Sucrose => D-Glucose + D-Fructose. Sucrose + H2O <=> D-Fructose + D-Glucose (R00801, EC 3.2.1.26). Catalysed by beta-fructofuranosidase: scrB (SMONO_v1c04770).
  D-Fructose => D-Fructose 6-phosphate. ATP + D-Fructose <=> ADP + D-Fructose 6-phosphate (R00760, EC 2.7.1.4). Catalysed by fructokinase: scrK (SMONO_v1c04760).
  Sucrose => Sucrose 6-phosphate. Sucrose + Protein N(pi)-phospho-L-histidine <=> Sucrose 6-phosphate + Protein histidine (R00811, EC 2.7.1.211). Catalysed by sucrose PTS system EIIBCA or EIIBC component: scrA (SMONO_v1c04780), scrA (SMONO_v1c04800).
  Sucrose 6-phosphate => D-Fructose + D-Glucose 6-phosphate. Sucrose 6-phosphate + H2O <=> D-Fructose + D-Glucose 6-phosphate (R03921, EC 3.2.1.26). Catalysed by beta-fructofuranosidase: scrB.

Name of this pathway: Starch and sucrose metabolism - Spiroplasma monobiae
KEGG pathway smoo00500
Class: Metabolism > Carbohydrate metabolism
